L-isoleucine biosynthesis in Desulfuromonas thiophila

Class: Amino-acid biosynthesis. Proteins placed by automatic annotation (unreviewed entries).

Sub-pathway: 2-oxobutanoate from L-threonine
Step 1 of 1: threonine ammonia-lyase (EC 4.3.1.19). Genes: ilvA (SAMN05661003_10590, A0A1G7B8U7)
  L-threonine = 2-oxobutanoate + NH4(+) [RHEA:22108]

Sub-pathway: 2-oxobutanoate from pyruvate
Step 1 of 3: (R)-citramalate synthase (EC 2.3.3.21). Genes: SAMN05661003_102188 (A0A1G6YVR3)
  pyruvate + acetyl-CoA + H2O = (3R)-citramalate + CoA + H(+) [RHEA:19045]

Sub-pathway: L-isoleucine from 2-oxobutanoate
Step 1 of 4: acetolactate synthase (EC 2.2.1.6). Genes: SAMN05661003_104138 (A0A1G7ANK1), SAMN05661003_104139 (A0A1G7AP52)
  2 pyruvate + H(+) = (2S)-2-acetolactate + CO2 [RHEA:25249]
Step 3 of 4: dihydroxy-acid dehydratase (EC 4.2.1.9). Genes: ilvD (SAMN05661003_104140, A0A1G7ARG1)
  (2R,3R)-2,3-dihydroxy-3-methylpentanoate = (S)-3-methyl-2-oxopentanoate + H2O [RHEA:27694]
  (2R)-2,3-dihydroxy-3-methylbutanoate = 3-methyl-2-oxobutanoate + H2O [RHEA:24809]
Step 4 of 4: branched-chain-amino-acid transaminase (EC 2.6.1.42). Genes: SAMN05661003_101345 (A0A1G6XPP3)
  L-leucine + 2-oxoglutarate = 4-methyl-2-oxopentanoate + L-glutamate [RHEA:18321]
  L-isoleucine + 2-oxoglutarate = (S)-3-methyl-2-oxopentanoate + L-glutamate [RHEA:24801]
  L-valine + 2-oxoglutarate = 3-methyl-2-oxobutanoate + L-glutamate [RHEA:24813]

Not placed at a step:
Other members. Genes: SAMN05661003_11167 (A0A1G7D0I0)
